Phenylalanine, tyrosine and tryptophan biosynthesis in Zymoseptoria brevis
Subsystem of Zymoseptoria_brevis_gca_000966595.ASM96659v1-M-810.5470989025537 (icakin/zt-temperature-prothioconazole), a genome-scale metabolic model of Zymoseptoria brevis. It holds 16 reactions and 9 genes.
The model file names no subsystems; reactions are grouped by the subsystem or pathway that their identifiers have in BiGG, VMH, KEGG or MetaCyc, so a group may be only a fragment of its pathway.

1. L-quinate:NAD+ 3-oxidoreductase (1.1.1.24|1.1.1.282) (UF00089_C)
   NAD(1-) + (-)-quinate <-> 3-dehydroquinate + H+ + NADH(2-)  (cytosol)
   Genes: KJX99326

2. 3-Dehydroquinate hydro-lyase (4.2.1.10) (UF01965_C)
   3-dehydroquinate -> 3-dehydroshikimate + H2O  (cytosol)
   Genes: KJX96034

3. Shikimate:NADP+ 3-oxidoreductase (1.1.1.25|1.1.1.282) (UF00091_C)
   3-dehydroshikimate + 2 H+ + NADPH(4-) -> NADP(3-) + shikimate  (cytosol)
   Genes: KJX96034

4. Prephenate:NADP+ oxidoreductase(decarboxylating) (1.3.1.13) (UF00578_C)
   NADP(3-) + (1s,4s)-prephenate(2-) -> 3-(4-hydroxyphenyl)pyruvate + CO2 + NADPH(4-)  (cytosol)
   Genes: KJX94042

5. ATP:shikimate 3-phosphotransferase (2.7.1.71) (UF01378_C)
   ATP(4-) + shikimate -> ADP(3-) + 2 H+ + shikimate 5-phosphate(3-)  (cytosol)
   Genes: KJX96034

6. Phosphoenolpyruvate:3-phosphoshikimate 5-O-(1-carboxyvinyl)-transferase (2.5.1.19) (UF01155_C)
   phosphonatoenolpyruvate + shikimate 5-phosphate(3-) -> 5-O-(1-carboxylatovinyl)-3-phosphonatoshikimate + phosphate  (cytosol)
   Genes: KJX96034

7. 5-O-(1-Carboxyvinyl)-3-phosphoshikimate phosphate-lyase (chorismate-forming) (4.2.3.5) (UF02126_C)
   5-O-(1-carboxylatovinyl)-3-phosphonatoshikimate -> chorismate(2-) + phosphate  (cytosol)
   Genes: KJX99918

8. Chorismate pyruvate-lyase (amino-accepting) (4.1.3.27) (UF01950_C)
   chorismate(2-) + L-glutamine zwitterion -> anthranilate + L-glutamate + H+ + pyruvate  (cytosol)
   Genes: KJY01399

9. N-(5-Phospho-D-ribosyl)anthranilate:pyrophosphate phosphoribosyl-transferase (2.4.2.18) (UF01127_C)
   anthranilate + 5-O-phosphonato-alpha-D-ribofuranosyl diphosphate(5-) -> diphosphate(3-) + N-(5-phosphonato-beta-D-ribosyl)anthranilate  (cytosol)
   Genes: KJX93890

10. N-(5-Phospho-D-ribosyl)anthranilate ketol-isomerase (5.3.1.24) (UF02167_C)
   N-(5-phosphonato-beta-D-ribosyl)anthranilate -> 1-(2-carboxylatophenylamino)-1-deoxy-D-ribulose 5-phosphate(3-)  (cytosol)
   Genes: KJY01399

11. 1-(2-Carboxyphenylamino)-1-deoxy-D-ribulose-5-phosphate carboxy-lyase(cyclizing) (4.1.1.48) (UF01905_C)
   1-(2-carboxylatophenylamino)-1-deoxy-D-ribulose 5-phosphate(3-) + H+ -> (1S,2R)-1-C-(indol-3-yl)glycerol 3-phosphate(2-) + CO2 + H2O  (cytosol)
   Genes: KJY01399

12. chorismate pyruvate-lyase (amino-accepting anthranilate-forming) (4.1.3.27) (UF01951_C)
   chorismate(2-) + ammonium -> anthranilate + H2O + H+ + pyruvate  (cytosol)
   Genes: KJY01399

13. Chorismate pyruvatemutase (5.4.99.5) (UF02235_C)
   chorismate(2-) -> (1s,4s)-prephenate(2-)  (cytosol)
   Genes: KJX95620

14. prephenate hydro-lyase (decarboxylating phenylpyruvate-forming) (4.2.1.51|4.2.1.91) (UF02100_C)
   H+ + (1s,4s)-prephenate(2-) -> CO2 + H2O + keto-phenylpyruvate  (cytosol)
   Genes: KJX95342

15. Phosphoenolpyruvate:D-erythrose-4-phosphate C-(1-carboxyvinyl)transferase (phosphate hydrolysing. 2-carboxy-2-oxoethyl-forming) (2.5.1.54) (UF01169_C)
   D-erythrose 4-phosphate(2-) + H2O + phosphonatoenolpyruvate -> 2-dehydro-3-deoxy-D-arabino-heptonate 7-phosphate + phosphate  (cytosol)
   Genes: KJX96846

16. 2-Dehydro-3-deoxy-D-arabino-heptonate 7-phosphate phosphate-lyase (cyclyzing) (4.2.3.4) (UF02125_C)
   2-dehydro-3-deoxy-D-arabino-heptonate 7-phosphate -> 3-dehydroquinate + phosphate  (cytosol)
   Genes: KJX96034